One subsystem of EMBL GEMs Noviherbaspirillum humi U15, a genome-scale metabolic model of Noviherbaspirillum humi U15: 3 reactions and 3 genes.
The model file names no subsystems; reactions are grouped by the subsystem or pathway that their identifiers have in BiGG, VMH, KEGG or MetaCyc, so a group may be only a fragment of its pathway.

reaction | equation | compartment | EC | gene rule | PMID
Cyanate transport via proton symport | Cyanate [extracellular space] + H+ [extracellular space] => Cyanate [cytosol] + H+ [cytosol] | several | - | WP_089398696.1 | -
D-glucarate transport via proton symport, reversible | D-Glucarate [extracellular space] + H+ [extracellular space] <=> D-Glucarate [cytosol] + H+ [cytosol] | several | - | WP_089401498.1 | -
3-phenylpropionate transport via proton symport, reversible | H+ [extracellular space] + Phenylpropanoate [extracellular space] <=> H+ [cytosol] + Phenylpropanoate [cytosol] | several | - | WP_089401022.1 | -

Genes: WP_089398696.1, WP_089401498.1, WP_089401022.1

Subsystem: Putative Transporters